A KEGG organism pathway
Organism: Agrobacterium leguminum (Prokaryotes > Bacteria > Alphaproteobacteria > Agrobacterium)
Derived from the reference map by orthology, which does not show that the pathway is active here.

Reactions:
- trans-Cinnamate => cis-3-(3-Carboxyethenyl)-3,5-cyclohexadiene-1,2-diol. trans-Cinnamate + Oxygen + NADH + H+ <=> cis-3-(3-Carboxyethenyl)-3,5-cyclohexadiene-1,2-diol + NAD+ (R06783, EC 1.14.12.19). Catalysed by 3-phenylpropionate/trans-cinnamate dioxygenase ferredoxin reductase component: CFBP4996_24460, CFBP4996_03455; 3-phenylpropionate/trans-cinnamate dioxygenase ferredoxin component: CFBP4996_24470.
- trans-3-Hydroxycinnamate => trans-2,3-Dihydroxycinnamate. trans-3-Hydroxycinnamate + Oxygen + NADH + H+ <=> trans-2,3-Dihydroxycinnamate + H2O + NAD+ (R06787, EC 1.14.13.127). Catalysed by 3-(3-hydroxy-phenyl)propionate hydroxylase: CFBP4996_22115.
- 2-(1,2-Epoxy-1,2-dihydrophenyl)acetyl-CoA <=> 2-Oxepin-2(3H)-ylideneacetyl-CoA (R09837, EC 5.3.3.18). Catalysed by 2-(1,2-epoxy-1,2-dihydrophenyl)acetyl-CoA isomerase: paaG (CFBP4996_27525), CFBP4996_29255.
- 3-Oxo-5,6-dehydrosuberyl-CoA => 5-Carboxy-2-pentenoyl-CoA. 3-Oxo-5,6-dehydrosuberyl-CoA + CoA <=> 5-Carboxy-2-pentenoyl-CoA + Acetyl-CoA (R09839, EC 2.3.1.223). Catalysed by 2-(1,2-epoxy-1,2-dihydrophenyl)acetyl-CoA isomerase: paaG, CFBP4996_29255.
- 5-Carboxy-2-pentenoyl-CoA => (3S)-3-Hydroxyadipyl-CoA. 5-Carboxy-2-pentenoyl-CoA + H2O <=> (3S)-3-Hydroxyadipyl-CoA (R06942, EC 4.2.1.17). Catalysed by enoyl-CoA hydratase: CFBP4996_14530.
- (3S)-3-Hydroxyadipyl-CoA => 3-Oxoadipyl-CoA. (3S)-3-Hydroxyadipyl-CoA + NAD+ <=> 3-Oxoadipyl-CoA + NADH + H+ (R06941, EC 1.1.1.157). Catalysed by 3-hydroxybutyryl-CoA dehydrogenase: paaC (CFBP4996_27760), CFBP4996_17560.
- 3-(3-Hydroxyphenyl)propanoic acid => 3-(2,3-Dihydroxyphenyl)propanoate. 3-(3-Hydroxyphenyl)propanoic acid + Oxygen + NADH + H+ <=> 3-(2,3-Dihydroxyphenyl)propanoate + H2O + NAD+ (R06786, EC 1.14.13.127). Catalysed by 3-(3-hydroxy-phenyl)propionate hydroxylase: CFBP4996_22115.
- Phenylpropanoate => cis-3-(Carboxy-ethyl)-3,5-cyclo-hexadiene-1,2-diol. Phenylpropanoate + Oxygen + NADH + H+ <=> cis-3-(Carboxy-ethyl)-3,5-cyclo-hexadiene-1,2-diol + NAD+ (R06782, EC 1.14.12.19). Catalysed by 3-phenylpropionate/trans-cinnamate dioxygenase ferredoxin reductase component: CFBP4996_24460, CFBP4996_03455; 3-phenylpropionate/trans-cinnamate dioxygenase ferredoxin component: CFBP4996_24470.
- Phenylpyruvate <=> L-Phenylalanine. L-Phenylalanine + 2-Oxoglutarate <=> Phenylpyruvate + L-Glutamate (R00694, EC 2.6.1.1, 2.6.1.9). Catalysed by aspartate aminotransferase: CFBP4996_28105, CFBP4996_05735, CFBP4996_09335, CFBP4996_11190, CFBP4996_19425, CFBP4996_22255; histidinol-phosphate aminotransferase: CFBP4996_03435, hisC (CFBP4996_17645).
- D-Phenylalanine => Phenylpyruvate. D-Phenylalanine + H2O + Quinone <=> Phenylpyruvate + Ammonia + Hydroquinone (R01374, EC 1.4.5.1). Catalysed by D-amino-acid dehydrogenase: CFBP4996_29215, CFBP4996_11175, CFBP4996_15950, CFBP4996_16305.
- D-Phenylalanine <=> Phenylpyruvate. D-Phenylalanine + 2-Oxoglutarate <=> Phenylpyruvate + D-Glutamate (R01582, EC 2.6.1.21). Catalysed by D-alanine transaminase: CFBP4996_01275, CFBP4996_10925.
- L-Phenylalanine => N-Acetyl-L-phenylalanine. Acetyl-CoA + L-Phenylalanine <=> CoA + N-Acetyl-L-phenylalanine (R00693, EC 2.3.1.53). Catalysed by L-phenylalanine/L-methionine N-acetyltransferase: CFBP4996_08740.
- L-Phenylalanine => 2-Phenylacetamide. L-Phenylalanine + Oxygen <=> 2-Phenylacetamide + CO2 (R00698, EC 1.11.1.21). Catalysed by catalase-peroxidase: katG (CFBP4996_24490).
- Phenylethyl alcohol <=> Phenylacetaldehyde. Phenylethyl alcohol + NAD+ <=> Phenylacetaldehyde + NADH + H+ (R02611, EC 1.1.1.90). Catalysed by aryl-alcohol dehydrogenase: CFBP4996_28875.

Name of this pathway: Phenylalanine metabolism - Agrobacterium leguminum
KEGG pathway aleg00360
Class: Metabolism > Amino acid metabolism
